Organism: Nitratireductor pacificus pht-3B. Proteins placed by automatic annotation (unreviewed entries).

Sub-pathway: menaquinol from 1,4-dihydroxy-2-naphthoate
Step 2 of 2: demethylmenaquinone methyltransferase (EC 2.1.1.163); 2-methoxy-6-polyprenyl-1,4-benzoquinol methylase (EC 2.1.1.201). Genes: ubiE (NA2_08746, K2MER8)
  a 2-demethylmenaquinol + S-adenosyl-L-methionine = a menaquinol + S-adenosyl-L-homocysteine + H(+) [RHEA:42640]
  a 2-methoxy-6-(all-trans-polyprenyl)benzene-1,4-diol + S-adenosyl-L-methionine = a 5-methoxy-2-methyl-3-(all-trans-polyprenyl)benzene-1,4-diol + S-adenosyl-L-homocysteine + H(+) [RHEA:28286]

Not placed at a step:
Other members. Genes: NA2_01634 (K2MIA6)

Pathway: menaquinone biosynthesis (quinol/quinone metabolism) in Nitratireductor pacificus pht-3B.
